MapMan bin: Cell cycle organisation > DNA replication > initiation > CDC45-recruitment factor (MCM10)
Species: Tarenaya hassleriana
Database: MapMan bin assignment (PLAZA 5.0)
Identifier: 13.2.2.3
Parent bin: Cell cycle organisation > DNA replication > initiation

Genes assigned to this bin (1):
- THA.LOC104807811
